A KEGG organism pathway
Organism: Pseudarthrobacter psychrotolerans (Prokaryotes > Bacteria > Actinomycetota > Pseudarthrobacter)
The steps and any description are KEGG's general ones. This genome's genes are matched to them by orthology.

Genes
GU243_06510: ribonuclease III [K03685; EC 3.1.26.3]
GU243_06210: oligoribonuclease [K13288; EC 3.1.-.-]

Name of this pathway: Ribosome biogenesis in eukaryotes - Pseudarthrobacter psychrotolerans
KEGG pathway psey03008
Class: Genetic Information Processing > Translation

Ribosomes are the cellular factories responsible for making proteins. In eukaryotes, ribosome biogenesis involves the production and correct assembly of four rRNAs and about 80 ribosomal proteins. It requires hundreds of factors not present in the mature particle. In the absence of these proteins, ribosome biogenesis is stalled and cell growth is terminated even under optimal growth conditions. The primary pre-rRNA transcript is assembled into the 90S pre-ribosome, which contains both 40S and 60S assembly factors. Within this complex, the pre-rRNA is cleaved. pre-60S ribosomes are subjected to several sequential processing steps in the nucleoplasm involving numerous assembly intermediates before it is exported to the cytoplasm and matured into the 60S ribosomal subunit. The pre-40S ribosome is matured to the small ribosomal subunit in the cytoplasm by cleavage.
